CDP-diacylglycerol biosynthesis in Amaricoccus macauensis

Class: Phospholipid metabolism. Proteins placed by automatic annotation (unreviewed entries).

Sub-pathway: CDP-diacylglycerol from sn-glycerol 3-phosphate
Step 3 of 3: phosphatidate cytidylyltransferase (EC 2.7.7.41). Genes: HNP73_000808 (A0A840SG99)
  a 1,2-diacyl-sn-glycero-3-phosphate + CTP + H(+) = a CDP-1,2-diacyl-sn-glycerol + diphosphate [RHEA:16229]
